Sec13
Organism: Mus musculus (translated from human by orthology)
Modification: phosphorylation
Evidence: text mining, prediction, high-throughput screens or automatic expansion of pathway diagrams; not curated as such by hand; the effect may be indirect
Protein name: Protein SEC13 homolog

Proteins and sites reported downstream:
- Eif2s1: Ser52 [REACH; PMID 32989223]